Galactose metabolism in Marinobacter vinifirmus

Class: Carbohydrate metabolism. Proteins placed by automatic annotation (unreviewed entries).

Member: UDP-glucose 4-epimerase (EC 5.1.3.2). Genes: B9Q17_04180 (A0A7Z1INB1)
  UDP-alpha-D-glucose = UDP-alpha-D-galactose [RHEA:22168]
